External stimuli response > light > red/far red light > substrate adaptor of  phytochrome signalling SCF ubiquitin ligase (EID1)
Oropetium thomaeum, MapMan bin assignment (PLAZA 5.0)

Identifier: 26.1.1.4
Parent bin: External stimuli response > light > red/far red light

Genes assigned to this bin (1):
- Ot_Chr5_g05316
